L-lysine biosynthesis VI

Organism: Triticum urartu
Source: WheataCyc enzyme list, placed on PMN pathways by enzyme name (computationally predicted pathway/genome database)

Identifier: PWY-5097
Pathway class: L-lysine Biosynthesis
Part of: superpathway of L-lysine, L-threonine and L-methionine biosynthesis II
Evidence in the reference record: computational

Summary (from the reference record of this pathway):
Lysine biosynthesis in plants was thought to be identical to the prokaryotic DAP (diaminopimelate) pathway that uses N-succinylated intermediates [PMID 15652176] (See L-lysine biosynthesis I in MetaCyc). However the Arabidopsis genome does not contain a tetrahydrodipicolinate succinylase homolog catalyzing reaction EC 2.3.1.117. Further more, the Arabidopsis homologs of N-succinyldiaminopimelate-aminotransferase and N-succinyl-L-diaminopimelate desuccinylase, catalyzing the consequent steps 2.6.1.17 and 3.5.1.18, respectively, are not likely to function in lysine biosynthesis[PMID 15652176]. It suggested that plants may synthesize lysine via an enzyme that by pass the three reactions by directly converting tetrahydrodipicolinate to L,L-diaminopimelate. An recent article by Hudson and colleagues [PMID 16361515] indeed demonstrated that Arabidopsis has an functional L,L-diaminopimelate aminotransferase that fulfills the catalytic activity. In addition, this enzymatic activity was detected in several other plant species including soybean, spinach, and moss (P. patens) [PMID 16361515]. The Arabidopsis enzyme catalyzes a reversible reaction. Although the forward reaction towards lysine biosynthesis is unfavorable, the enzyme was shown to be involved in lysine biosynthesis under physiological conditions by functional complementation of the E.coli lysine biosynthesis double mutant of dapD and dapE. The first committed enzyme of lysine biosynthesis, dihydrodipicolinate synthase, is feedback regulated by lysine[PMID 8000011]. Its catalyzed reaction is the rate-limiting step for lysine biosynthesis. L,L-diaminopimelate aminotransferase may impose another regulation point of lysine biosynthesis. Using maize cultured embryo cells, it was shown that the overall rate of lysine synthesis is in the same range of the forward reaction catalyzed by L,L-diaminopimelate aminotransferase [PMID 16361515]. Lysine biosynthesis occurs within chloroplasts. No evidence exists for extra plastidic location of the pathway [PMID 15652176]. General Background Several pathways have been recognized in bacteria, most algae, fungi and higher plants for the biosynthesis of lysine. They are divided into two groups - the diaminopimelate (DAP) pathways, and the L-2-aminoadipate (AAA) pathways. In the pathways that belong to the DAP group, lysine is produced from aspartate (along with methionine, threonine and isoleucine). All of these pathways share the upper segments, which include the four steps required for conversion of L-aspartate to (S)-2,3,4,5-tetrahydrodipicolinate. They also share the last step, which is the conversion of the intermediate meso-diaminopimelate (D,L-DAP, or meso-DAP) to lysine. However, these pathways differ in the routes leading from (S)-2,3,4,5-tetrahydrodipicolinate to meso-diaminopimelate. The four variations include: (I) the succinylase variant (see L-lysine biosynthesis I), which involves succinylated intermediates. In this route (S)-2,3,4,5-tetrahydrodipicolinate is coverted to meso-diaminopimelate in four enzymatic steps. (II) the acetylase variant (see L-lysine biosynthesis II), which involves acetylated intermediates. This route also involves four enzymatic steps for the conversion of (S)-2,3,4,5-tetrahydrodipicolinate to meso-diaminopimelate. (III) the dehydrogenase variant (see L-lysine biosynthesis III), in which (S)-2,3,4,5-tetrahydrodipicolinate is converted to meso-diaminopimelate in a single enzymatic step. (IV) the diaminopimelate-aminotransferase variant (see L-lysine biosynthesis VI), in which (S)-2,3,4,5-tetrahydrodipicolinate is converted to meso-diaminopimelate in two steps. (VI) the L,L-diaminopimelate aminotransferase variant (this pathway), in which (S)-2,3,4,5-tetrahydrodipicolinate is converted to L,L-diaminopimelate in a single step. In addition to lysine, the pathways in this group also produce meso-DAP, which is an important metabolite on its own (for example, as a constituent of bacterial cell wall peptidoglycan). The two other pathways belong to the L-2-aminoadipate group. They are found in organisms that have no requirement for meso-DAP, as it is not a component of their cell walls. These pathways also share the first segments, leading to the synthesis of the intermediate α-aminoadipate. However, in yeast and fungi, as well as Euglena, the pathway continues with the key enzyme α-aminoadipate reductase, leading to the intermediate saccharopine (see L-lysine biosynthesis IV), while in prokaryotes the pathway continues in a path similar to bacterial arginine biosynthesis (see L-lysine biosynthesis V). Most of the bacteria which have been investigated in detail appear to utilize only one of these pathways [PMID 1906065]. A few exceptions include Paenibacillus macerans, in which variants (II) and (III) seem to coexist, and Corynebacterium glutamicum, in which variant (I) and (III) coexist [PMID 1906065]. Lysine is one of the 10 essential amino acids that mammals are unable to synthesize, and must therefore acquire in their diets.

Reaction steps:
1. L-aspartate + ATP => L-aspartyl-4-phosphate + ADP (EC 2.7.2.4; ASPARTATEKIN-RXN)
   enzyme: aspartate kinase, encoded by TuG1812G0300004744.01, TuG1812G0400003806.01, TuG1812G0500002019.01
2. L-aspartyl-4-phosphate + NADPH + H+ <=> L-aspartate 4-semialdehyde + phosphate + NADP+ (EC 1.2.1.11; ASPARTATE-SEMIALDEHYDE-DEHYDROGENASE-RXN)
   enzyme: aspartate-semialdehyde dehydrogenase, encoded by TuG1812G0500004226.01
3. pyruvate + L-aspartate 4-semialdehyde => (2S,4S)-4-hydroxy-2,3,4,5-tetrahydrodipicolinate + H2O + H+ (EC 4.3.3.7; DIHYDRODIPICSYN-RXN)
   enzyme: 4-hydroxy-tetrahydrodipicolinate synthase, encoded by TuG1812G0200005543.01, TuG1812G0200005547.01, TuG1812G0200004509.01
4. (2S,4S)-4-hydroxy-2,3,4,5-tetrahydrodipicolinate + NAD(P)H + H+ => (S)-2,3,4,5-tetrahydrodipicolinate + NAD(P)+ + H2O (EC 1.17.1.8; RXN-14014)
   enzyme: 4-hydroxy-tetrahydrodipicolinate reductase, encoded by TuG1812S0001192900.01, TuG1812G0100001216.01, TuG1812G0500005452.01
5. (S)-2,3,4,5-tetrahydrodipicolinate + L-glutamate + H2O + H+ <=> L,L-diaminopimelate + 2-oxoglutarate (EC 2.6.1.83; RXN-7737)
   enzyme: L,L-diaminopimelate aminotransferase, encoded by TuG1812G0400002253.01, TuG1812G0700004990.01, TuG1812G0400003026.01
6. L,L-diaminopimelate => meso-diaminopimelate (EC 5.1.1.7; DIAMINOPIMEPIM-RXN)
   enzyme: diaminopimelate epimerase, encoded by TuG1812G0500000965.01
7. meso-diaminopimelate + H+ => L-lysine + CO2 (EC 4.1.1.20; DIAMINOPIMDECARB-RXN)
   enzyme: diaminopimelate decarboxylase, encoded by TuG1812G0600001261.01

Genes (15): TuG1812G0300004744.01, TuG1812G0400003806.01, TuG1812G0500002019.01, TuG1812G0500004226.01, TuG1812G0200005543.01, TuG1812G0200005547.01, TuG1812G0200004509.01, TuG1812S0001192900.01, TuG1812G0100001216.01, TuG1812G0500005452.01, TuG1812G0400002253.01, TuG1812G0700004990.01, TuG1812G0400003026.01, TuG1812G0500000965.01, TuG1812G0600001261.01
